MapMan bin: RNA processing > RNA modification > thiolation > CTU1-URM1 pathway > CTU1-CTU2 tRNA thiouridylase complex
Species: Citrus clementina
Database: MapMan bin assignment (PLAZA 5.0)
Identifier: 16.5.5.1.4
Parent bin: RNA processing > RNA modification > thiolation > CTU1-URM1 pathway
Child terms with annotated genes: RNA processing > RNA modification > thiolation > CTU1-URM1 pathway > CTU1-CTU2 tRNA thiouridylase complex > component CTU1 (1); RNA processing > RNA modification > thiolation > CTU1-URM1 pathway > CTU1-CTU2 tRNA thiouridylase complex > component CTU2 (1)

RNA processing > RNA modification > thiolation > CTU1-URM1 pathway > CTU1-CTU2 tRNA thiouridylase complex > component CTU1 (1):
Ciclev10001644m.g

RNA processing > RNA modification > thiolation > CTU1-URM1 pathway > CTU1-CTU2 tRNA thiouridylase complex > component CTU2 (1):
LOC18031758
